One subsystem of AGORA2 Lachnospiraceae nov ERR1022274, a genome-scale metabolic model of Lachnospiraceae nov ERR1022274, version 2.01: 14 reactions and 17 genes.
Reactions are grouped by the subsystem they have in other AGORA2 strains.

- 5-Deoxyadenosine + H2O -> 5-deoxyribose + Adenine in the cytoplasm. 5-deoxyadenosine nuclosidase, no gene assigned.
- N(2)-acetyl-L-ornithine + 2-Oxoglutarate <-> 2-acetamido-5-oxopentanoate + L-glutamate in the cytoplasm. acetylornithine transaminase (EC 2.6.1.11), encoded by ERR1022274.contigs.RAST.CDS.650.
- ATP + L-glutamate -> ADP + L-Glutamate 5-phosphate in the cytoplasm. glutamate 5-kinase (EC 2.7.2.11), encoded by ERR1022274.contigs.RAST.CDS.2990.
- L-Glutamate 5-phosphate + H+ + NADPH <-> L-Glutamate 5-semialdehyde + NADP+ + phosphate in the cytoplasm. Glutamate-5-semialdehyde dehydrogenase, reversible (EC 1.2.1.41), encoded by ERR1022274.contigs.RAST.CDS.1260.
- N(2)-acetyl-L-ornithine + L-glutamate <-> N-acetyl-L-glutamate(2-) + Ornithine in the cytoplasm. ornithine transacetylase (EC 2.3.1.35), encoded by ERR1022274.contigs.RAST.CDS.439.
- N-acetyl-L-glutamate(2-) + ATP -> N-acetyl-L-gamma-glutamyl phosphate(3-) + ADP in the cytoplasm. acetylglutamate kinase (EC 2.7.2.8), encoded by ERR1022274.contigs.RAST.CDS.649.
- Ornithine -> Ammonium + L-proline in the cytoplasm. ornithine cyclodeaminase (EC 4.3.1.12), encoded by ERR1022274.contigs.RAST.CDS.2240.
- NADP+ + L-proline <-> 1-Pyrroline-5-carboxylate + 2 H+ + NADPH in the cytoplasm. L-ProlineNADP+ 5-oxidoreductase (EC 1.5.1.2), encoded by ERR1022274.contigs.RAST.CDS.2592.
- NAD+ + L-proline -> 1-Pyrroline-5-carboxylate + 2 H+ + NADH in the cytoplasm. L-ProlineNAD+ 5-Oxidoreductase (EC 1.5.1.2, 1.5.99.8), encoded by ERR1022274.contigs.RAST.CDS.2592.
- L-arginine + H+ -> agmatinium(2+) + CO2 in the cytoplasm. arginine decarboxylase (EC 4.1.1.19), encoded by ERR1022274.contigs.RAST.CDS.511.
- ATP + CO2 + Ammonium -> ADP + Carbamoyl phosphate + 2 H+ in the cytoplasm. Carbamate kinase, encoded by ERR1022274.contigs.RAST.CDS.1583 or ERR1022274.contigs.RAST.CDS.599.
- 2-Oxoglutarate + erythro-4-hydroxy-L-glutamate(1-) -> 4-hydroxy-2-oxoglutarate(2-) + L-glutamate in the cytoplasm. L-Erythro-4-Hydroxyglutamate:2-Oxoglutarate Aminotransferase (EC 2.6.1.1), encoded by ERR1022274.contigs.RAST.CDS.2707 or ERR1022274.contigs.RAST.CDS.1824 or ERR1022274.contigs.RAST.CDS.1197 or ERR1022274.contigs.RAST.CDS.929.
- 4-hydroxy-2-oxoglutarate(2-) <-> glyoxylate + Pyruvate in the cytoplasm. 2-dehydro-3-deoxy-phosphogluconate aldolase (EC 4.1.2.14), encoded by ERR1022274.contigs.RAST.CDS.1389 and ERR1022274.contigs.RAST.CDS.1389.
- 5-Methylthioadenosine + H2O -> 5-Methylthio-D-ribose + Adenine in the cytoplasm. methylthioadenosine nucleosidase (EC 3.2.2.16), encoded by (ERR1022274.contigs.RAST.CDS.2289 or ERR1022274.contigs.RAST.CDS.2297) and (ERR1022274.contigs.RAST.CDS.2289 or ERR1022274.contigs.RAST.CDS.2297).

Subsystem: Arginine and proline metabolism